# Protein biosynthesis > translation initiation > Pre-Initiation Complex (PIC) module > eIF3 mRNA-to-PIC binding complex

Organism: Medicago truncatula
Source: MapMan bin assignment (PLAZA 5.0)

Protein biosynthesis > translation initiation > Pre-Initiation Complex (PIC) module > eIF3 mRNA-to-PIC binding complex > component eIF3a (2):
- Medtr7g087180
- Medtr7g099920

Protein biosynthesis > translation initiation > Pre-Initiation Complex (PIC) module > eIF3 mRNA-to-PIC binding complex > component eIF3j (1):
- Medtr6g478160

Protein biosynthesis > translation initiation > Pre-Initiation Complex (PIC) module > eIF3 mRNA-to-PIC binding complex > component eIF3k (1):
Medtr4g124640

Protein biosynthesis > translation initiation > Pre-Initiation Complex (PIC) module > eIF3 mRNA-to-PIC binding complex > component eIF3l (1):
Medtr3g110068

Protein biosynthesis > translation initiation > Pre-Initiation Complex (PIC) module > eIF3 mRNA-to-PIC binding complex > component eIF3m (2):
Medtr6g015395, Medtr7g091480

Protein biosynthesis > translation initiation > Pre-Initiation Complex (PIC) module > eIF3 mRNA-to-PIC binding complex > component eIF3b (1):
- Medtr3g105430

Protein biosynthesis > translation initiation > Pre-Initiation Complex (PIC) module > eIF3 mRNA-to-PIC binding complex > component eIF3c (4):
- Medtr2g048870
- Medtr1g023190
- Medtr7g116960
- Medtr2g005610

Protein biosynthesis > translation initiation > Pre-Initiation Complex (PIC) module > eIF3 mRNA-to-PIC binding complex > component eIF3d (1):
Medtr7g111950

Protein biosynthesis > translation initiation > Pre-Initiation Complex (PIC) module > eIF3 mRNA-to-PIC binding complex > component eIF3e (2):
Medtr2g079780, Medtr1g051820

Protein biosynthesis > translation initiation > Pre-Initiation Complex (PIC) module > eIF3 mRNA-to-PIC binding complex > component eIF3f (2):
- Medtr3g070190
- Medtr5g082000

Protein biosynthesis > translation initiation > Pre-Initiation Complex (PIC) module > eIF3 mRNA-to-PIC binding complex > component eIF3g (3):
- Medtr5g017130
- Medtr8g031560
- Medtr8g107310

Protein biosynthesis > translation initiation > Pre-Initiation Complex (PIC) module > eIF3 mRNA-to-PIC binding complex > component eIF3h (1):
- Medtr7g021870

Protein biosynthesis > translation initiation > Pre-Initiation Complex (PIC) module > eIF3 mRNA-to-PIC binding complex > component eIF3i (1):
Medtr2g087640

Identifier: 17.4.1.3
Parent bin: Protein biosynthesis > translation initiation > Pre-Initiation Complex (PIC) module
Child terms with annotated genes: Protein biosynthesis > translation initiation > Pre-Initiation Complex (PIC) module > eIF3 mRNA-to-PIC binding complex > component eIF3a (2); Protein biosynthesis > translation initiation > Pre-Initiation Complex (PIC) module > eIF3 mRNA-to-PIC binding complex > component eIF3j (1); Protein biosynthesis > translation initiation > Pre-Initiation Complex (PIC) module > eIF3 mRNA-to-PIC binding complex > component eIF3k (1); Protein biosynthesis > translation initiation > Pre-Initiation Complex (PIC) module > eIF3 mRNA-to-PIC binding complex > component eIF3l (1); Protein biosynthesis > translation initiation > Pre-Initiation Complex (PIC) module > eIF3 mRNA-to-PIC binding complex > component eIF3m (2); Protein biosynthesis > translation initiation > Pre-Initiation Complex (PIC) module > eIF3 mRNA-to-PIC binding complex > component eIF3b (1); Protein biosynthesis > translation initiation > Pre-Initiation Complex (PIC) module > eIF3 mRNA-to-PIC binding complex > component eIF3c (4); Protein biosynthesis > translation initiation > Pre-Initiation Complex (PIC) module > eIF3 mRNA-to-PIC binding complex > component eIF3d (1); Protein biosynthesis > translation initiation > Pre-Initiation Complex (PIC) module > eIF3 mRNA-to-PIC binding complex > component eIF3e (2); Protein biosynthesis > translation initiation > Pre-Initiation Complex (PIC) module > eIF3 mRNA-to-PIC binding complex > component eIF3f (2); Protein biosynthesis > translation initiation > Pre-Initiation Complex (PIC) module > eIF3 mRNA-to-PIC binding complex > component eIF3g (3); Protein biosynthesis > translation initiation > Pre-Initiation Complex (PIC) module > eIF3 mRNA-to-PIC binding complex > component eIF3h (1); Protein biosynthesis > translation initiation > Pre-Initiation Complex (PIC) module > eIF3 mRNA-to-PIC binding complex > component eIF3i (1)
